Pathway: Inositol phosphate metabolism - Cyclonatronum proteinivorum
KEGG pathway cprv00562
Organism: Cyclonatronum proteinivorum (Prokaryotes > Bacteria > Balneolota > Cyclonatronum)
Projected from a reference pathway through KEGG orthologs, so not all of it need apply to this organism.
Class: Metabolism > Carbohydrate metabolism

## Reactions
* 1D-myo-Inositol 3-phosphate => myo-Inositol. 1D-myo-Inositol 3-phosphate + H2O <=> myo-Inositol + Orthophosphate (R01187, EC 3.1.3.25). Catalysed by myo-inositol-1(or 4)-monophosphatase: CYPRO_1264.
* Inositol 1-phosphate => myo-Inositol. Inositol 1-phosphate + H2O <=> myo-Inositol + Orthophosphate (R01185, EC 3.1.3.25). Catalysed by myo-inositol-1(or 4)-monophosphatase: CYPRO_1264.
* Glycerone phosphate => D-Glyceraldehyde 3-phosphate. D-Glyceraldehyde 3-phosphate <=> Glycerone phosphate (R01015, EC 5.3.1.1). Catalysed by triosephosphate isomerase (TIM): CYPRO_2110.
* myo-Inositol 4-phosphate => myo-Inositol. myo-Inositol 4-phosphate + H2O <=> myo-Inositol + Orthophosphate (R01186, EC 3.1.3.25). Catalysed by myo-inositol-1(or 4)-monophosphatase: CYPRO_1264.
